Cyanoamino acid metabolism - Rhodococcus qingshengii
KEGG pathway rqi00460
Organism: Rhodococcus qingshengii (Prokaryotes > Bacteria > Actinomycetota > Rhodococcus)
Projected from a reference pathway through KEGG orthologs, so not all of it need apply to this organism.
Class: Metabolism > Metabolism of other amino acids

[Reactions]
  Formamide => Ammonia. Formamide + H2O <=> Formate + Ammonia (R00524, EC 3.5.1.49). Catalysed by formamidase: C1M55_07955.
  L-Asparagine => L-Aspartate. L-Asparagine + H2O <=> L-Aspartate + Ammonia (R00485, EC 3.5.1.1). Catalysed by L-asparaginase: C1M55_28775.
  Dhurrin => (S)-4-Hydroxymandelonitrile. Dhurrin + H2O <=> (S)-4-Hydroxymandelonitrile + beta-D-Glucose (R10035, EC 3.2.1.21). Catalysed by beta-glucosidase: C1M55_18785; beta-glucosidase: C1M55_14415, C1M55_17010.
  Glycine <=> L-Serine. 5,10-Methylenetetrahydrofolate + Glycine + H2O <=> Tetrahydrofolate + L-Serine (R00945, EC 2.1.2.1). Catalysed by glycine hydroxymethyltransferase: C1M55_19425, C1M55_20975.
  Prunasin => Mandelonitrile. Prunasin + H2O <=> Mandelonitrile + D-Glucose (R02558, EC 3.2.1.21). Catalysed by beta-glucosidase: C1M55_18785; beta-glucosidase: C1M55_14415, C1M55_17010.
  Amygdalin => Prunasin. Prunasin + D-Glucose <=> Amygdalin + H2O (R02985, EC 3.2.1.21). Catalysed by beta-glucosidase: C1M55_18785; beta-glucosidase: C1M55_14415, C1M55_17010.
  Lotaustralin => (2R)-2-Hydroxy-2-methylbutanenitrile. Lotaustralin + H2O <=> (2R)-2-Hydroxy-2-methylbutanenitrile + beta-D-Glucose (R10039, EC 3.2.1.21). Catalysed by beta-glucosidase: C1M55_18785; beta-glucosidase: C1M55_14415, C1M55_17010.
  Linamarin => Acetone cyanohydrin. Linamarin + H2O <=> Acetone cyanohydrin + beta-D-Glucose (R10040, EC 3.2.1.21). Catalysed by beta-glucosidase: C1M55_18785; beta-glucosidase: C1M55_14415, C1M55_17010.
